crepenynate biosynthesis

Organism: Spirodela polyrhiza
Source: SpirodelaCyc enzyme list, placed on PMN pathways by enzyme name (computationally predicted pathway/genome database)

Reaction steps:
1. linoleate + dioxygen + a reduced two electron carrier => crepenynate + H2O + an oxidized electron carrier (EC 1.14.99.33; 1.14.99.33-RXN)
   enzyme: linoleate 12-acetylenase, encoded by SPIPO23G0035900

Genes (1): SPIPO23G0035900

Identifier: PWY-6013
Synonyms: crepenynic acid biosynthesis
Pathway class: Fatty Acid Containing acetylenic bond Biosynthesis; Polyunsaturated Fatty Acid Biosynthesis
Expected taxonomic range: Fungi; Viridiplantae
Expected taxonomic range: Viridiplantae
References: PMID 9572738

Summary (from the reference record of this pathway):
Crepenynic acid is an unusual fatty acid containing a triple bond, acetylenic bond. It was found in high concentration (70%) in Crepis alpina seed oil. Crepenynic acid can be converted by alkali isomerization to 8,10,12-octadecatrienoic acid and C18 cyclohexadiene monocarboxylic acid, which are valuable in high quality coatings lubricants production.
